Achn355491 targets
Actinidia chinensis, PlantRegMap

Method: promoter scan with the factor's binding motif, no further support

Genes with the motif in their promoter (563):
Achn277161, Achn144941, Achn126011, Achn125941, Achn254601, Achn238791, Achn129711, Achn179871, Achn197981, Achn080441, Achn360391, Achn381061, Achn005861, Achn016271, Achn326591, Achn291461, Achn059451, Achn342481, Achn047711, Achn349031, Achn341401, Achn209821, Achn113321, Achn341211, Achn104591,
Achn159401, Achn184401, Achn291571, Achn329351, Achn152321, Achn299241, Achn197031, Achn306171, Achn316951, Achn213101, Achn287491, Achn347311, Achn008891, Achn060821, Achn272991, Achn319751, Achn195851, Achn320611, Achn156161, Achn005131, Achn099761, Achn223981, Achn067441, Achn180411, Achn160291,
Achn165071, Achn243831, Achn040271, Achn352251, Achn285681, Achn098721, Achn363101, Achn217721, Achn325901, Achn190121, Achn256501, Achn024761, Achn088041, Achn062851, Achn195911, Achn137571, Achn042091, Achn124871, Achn074121, Achn233811, Achn361661, Achn113831, Achn172041, Achn029741, Achn114481,
Achn149251, Achn332081, Achn094041, Achn355601, Achn192481, Achn255131, Achn035841, Achn268661, Achn100101, Achn128751, Achn264081, Achn096051, Achn286471, Achn231171, Achn264601, Achn303671, Achn123261, Achn376961, Achn374491, Achn119371, Achn080361, Achn171481, Achn207091, Achn143211, Achn004091,
Achn326971, Achn182771, Achn339571, Achn365201, Achn034651, Achn151511, Achn113541, Achn109921, Achn323511, Achn098451, Achn023301, Achn135561, Achn170941, Achn144291, Achn161611, Achn225321, Achn228751, Achn255981, Achn336251, Achn390871, Achn289141, Achn156771, Achn116151, Achn194541, Achn132311,
Achn243961, Achn033181, Achn120761, Achn020581, Achn150231, Achn062441, Achn107701, Achn039971, Achn079531, Achn028471, Achn029701, Achn071151, Achn236001, Achn309991, Achn129131, Achn104231, Achn265121, Achn015461, Achn011441, Achn116061, Achn148321, Achn337661, Achn067611, Achn199151, Achn344881,
Achn022891, Achn182851, Achn130531, Achn317191, Achn078011, Achn123151, Achn096651, Achn322401, Achn360921, Achn201271, Achn357491, Achn061961, Achn167541, Achn333771, Achn140931, Achn347801, Achn249421, Achn032581, Achn345981, Achn124781, Achn065351, Achn341781, Achn313711, Achn072711, Achn142601,
Achn166181, Achn178071, Achn242871, Achn305661, Achn179651, Achn328331, Achn209521, Achn361521, Achn008781, Achn202061, Achn092731, Achn100701, Achn382111, Achn282801, Achn337691, Achn278831, Achn144751, Achn084071, Achn284451, Achn184521, Achn264941, Achn242201, Achn257041, Achn243271, Achn296501,
Achn344791, Achn253811, Achn212481, Achn224361, Achn185591, Achn041471, Achn292201, Achn172171, Achn132821, Achn133441, Achn229311, Achn195221, Achn307371, Achn058971, Achn283581, Achn167021, Achn308001, Achn206071, Achn214201, Achn096351, Achn068011, Achn142201, Achn147731, Achn151561, Achn160411,
Achn152541, Achn015421, Achn209201, Achn328661, Achn067931, Achn163461, Achn329491, Achn078321, Achn282791, Achn028641, Achn079451, Achn234141, Achn021181, Achn054931, Achn027791, Achn218561, Achn371451, Achn206791, Achn120781, Achn126851, Achn330491, Achn216231, Achn265001, Achn097741, Achn059701,
Achn053991, Achn369401, Achn024431, Achn145821, Achn240111, Achn299431, Achn090751, Achn139541, Achn321081, Achn060411, Achn086541, Achn045021, Achn150881, Achn094501, Achn362571, Achn136291, Achn103001, Achn175071, Achn111141, Achn038131, Achn290811, Achn105341, Achn067771, Achn183221, Achn108731,
Achn355191, Achn317851, Achn206811, Achn312901, Achn195481, Achn041241, Achn111131, Achn329011, Achn307271, Achn349201, Achn329021, Achn238681, Achn122861, Achn228761, Achn030211, Achn242431, Achn303051, Achn036891, Achn259791, Achn380991, Achn116941, Achn238961, Achn277241, Achn075351, Achn112651,
Achn358861, Achn373861, Achn326451, Achn304391, Achn215191, Achn158821, Achn222161, Achn380261, Achn207151, Achn339501, Achn106701, Achn248411, Achn290331, Achn118791, Achn098701, Achn086711, Achn369691, Achn083011, Achn260761, Achn080621, Achn388771, Achn252411, Achn044711, Achn095111, Achn034361,
Achn359791, Achn364601, Achn024171, Achn152931, Achn067971, Achn191971, Achn239011, Achn305361, Achn337181, Achn315791, Achn143121, Achn042201, Achn309191, Achn288451, Achn134501, Achn080801, Achn324211, Achn370641, Achn264351, Achn333851, Achn247361, Achn090071, Achn064111, Achn229321, Achn254631,
Achn170361, Achn038401, Achn140261, Achn150871, Achn186701, Achn248291, Achn333441, Achn285511, Achn179881, Achn119131, Achn288841, Achn283431, Achn307041, Achn338931, Achn154521, Achn376451, Achn268061, Achn185881, Achn368351, Achn078911, Achn216581, Achn114621, Achn302571, Achn100231, Achn057931,
Achn158261, Achn120951, Achn170871, Achn109791, Achn357431, Achn110781, Achn055691, Achn103391, Achn389411, Achn370671, Achn202071, Achn175941, Achn229481, Achn378171, Achn214011, Achn209961, Achn109301, Achn103151, Achn068561, Achn143691, Achn249431, Achn286801, Achn166791, Achn237411, Achn232981,
Achn337171, Achn316351, Achn329341, Achn353541, Achn074631, Achn151141, Achn090661, Achn093261, Achn097231, Achn307421, Achn381791, Achn356791, Achn362751, Achn222461, Achn253621, Achn204241, Achn063361, Achn213351, Achn204261, Achn120981, Achn145081, Achn171681, Achn225851, Achn385801, Achn139081,
Achn338701, Achn350471, Achn150241, Achn155391, Achn167211, Achn093691, Achn069321, Achn019491, Achn011581, Achn341671, Achn130731, Achn314851, Achn165141, Achn287561, Achn005111, Achn383601, Achn258671, Achn351031, Achn288261, Achn087111, Achn171671, Achn200721, Achn114181, Achn183361, Achn352171,
Achn268521, Achn188881, Achn278901, Achn364201, Achn177881, Achn312981, Achn078631, Achn362981, Achn008091, Achn370091, Achn165891, Achn386931, Achn082661, Achn263821, Achn266681, Achn113291, Achn106941, Achn359081, Achn327801, Achn266591, Achn117571, Achn035231, Achn354831, Achn001201, Achn116291,
Achn134061, Achn224641, Achn099731, Achn169971, Achn354381, Achn176241, Achn272981, Achn338261, Achn367981, Achn068351, Achn119481, Achn105551, Achn272801, Achn159901, Achn311511, Achn323201, Achn122541, Achn015521, Achn321511, Achn113361, Achn118881, Achn217211, Achn370341, Achn323281, Achn000201,
Achn009741, Achn074091, Achn090181, Achn281561, Achn114431, Achn244431, Achn144501, Achn294381, Achn045241, Achn264071, Achn155661, Achn095261, Achn117231, Achn225631, Achn074341, Achn316411, Achn124501, Achn015101, Achn302391, Achn348871, Achn193651, Achn185891, Achn279921, Achn307921, Achn260911,
Achn383141, Achn245401, Achn018411, Achn057871, Achn097461, Achn238321, Achn293251, Achn335991, Achn120091, Achn032901, Achn367881, Achn378591, Achn157171, Achn361191, Achn165061, Achn211631, Achn074311, Achn281071, Achn249601, Achn338121, Achn273411, Achn066591, Achn109801, Achn160971, Achn334681,
Achn044911, Achn202431, Achn041481, Achn164101, Achn115931, Achn188231, Achn387031, Achn273081, Achn311221, Achn048371, Achn138521, Achn297751, Achn305451
